Tetrapyrrole biosynthesis I

Organism: Triticum timopheevii subsp. timopheevii
Source: Plant Reactome R-TTI-4827054; GO: tetrapyrrole biosynthetic process (GO:0033014)

Inferred computationally, by protein orthology, from the curated rice pathway; names of forms and residue numbers follow that pathway's proteins.

Parent pathway: Cofactor biosyntheses

Steps in order:

Step 1: glutamate-1-semialdehyde 2,1-aminomutase
Inputs: glutamate-1-semialdehyde
Outputs: 5-amino-levulinate
Compartment: plastid stroma
Catalysed by: Homologues of glutamate-1-semialdehyde 2,1-aminomutase (LOC_OS08G41990.1), glutamate-1-semialdehyde 2,1-aminomutase activity (EC 5.4.3.8)
Where:
  glutamate-1-semialdehyde = (S)-4-amino-5-oxopentanoic acid
  5-amino-levulinate = 5-ammoniolevulinate
  Homologues of glutamate-1-semialdehyde 2,1-aminomutase (LOC_OS08G41990.1) = any of Tritim_EIv0.3_1563890, Tritim_EIv0.3_1424800
Followed by: step 2

Step 2: porphobilinogen synthase
Inputs: 2 5-amino-levulinate
Outputs: PBG + 2 H2O
Compartment: plastid stroma
Catalysed by: Homologues of porphobilinogen synthase (LOC_OS06G49110.1), porphobilinogen synthase activity (EC 4.2.1.24)
Where:
  PBG = porphobilinogen(1-)
  Homologues of porphobilinogen synthase (LOC_OS06G49110.1) = any of Tritim_EIv0.3_1461220, Tritim_EIv0.3_1599520
Followed by: step 3

Step 3: hydroxymethylbilane synthase
Inputs: 4 PBG + H2O
Outputs: 4 NH3 + HMBL
Compartment: plastid stroma
Catalysed by: Homologues of hydroxymethylbilane synthase (LOC_OS02G07230.1), hydroxymethylbilane synthase activity (EC 2.5.1.61)
Where:
  HMBL = preuroporphyrinogen(8-)
  Homologues of hydroxymethylbilane synthase (LOC_OS02G07230.1) = any of Tritim_EIv0.3_0106060, Tritim_EIv0.3_1298420
Followed by: step 4

Step 4: uroporphyrinogen-III synthase
Inputs: HMBL
Outputs: H2O + uroporphyrinogen-III
Compartment: plastid stroma
Catalysed by: Homologues of uroporphyrinogen-III synthase (LOC_OS03G08730.1), uroporphyrinogen-III synthase activity (EC 4.2.1.75)
Where:
  Homologues of uroporphyrinogen-III synthase (LOC_OS03G08730.1) = any of Tritim_EIv0.3_0755300, Tritim_EIv0.3_0893600

Genes (8): Tritim_EIv0.3_0106060, Tritim_EIv0.3_0755300, Tritim_EIv0.3_0893600, Tritim_EIv0.3_1298420, Tritim_EIv0.3_1424800, Tritim_EIv0.3_1461220, Tritim_EIv0.3_1563890, Tritim_EIv0.3_1599520